Organism: Pseudomonas leptonychotis. Proteins placed by automatic annotation (unreviewed entries).

Sub-pathway: acetyl-CoA and succinyl-CoA from 3-oxoadipate
Step 1 of 2: 3-oxoadipate CoA-transferase (EC 2.8.3.6). Genes: D8779_10400 (A0A4T2A1Y0)
  3-oxoadipate + succinyl-CoA = 3-oxoadipyl-CoA + succinate [RHEA:12048]

Pathway: beta-ketoadipate pathway (aromatic compound metabolism) in Pseudomonas leptonychotis.
